2-deoxy-D-ribose 1-phosphate degradation in Paenibacillus herberti

Class: Carbohydrate degradation. Proteins placed by automatic annotation (unreviewed entries).

Sub-pathway: D-glyceraldehyde 3-phosphate and acetaldehyde from 2-deoxy-alpha-D-ribose 1-phosphate
Step 2 of 2: deoxyribose-phosphate aldolase (EC 4.1.2.4). Genes: deoC (CGZ75_05590, A0A229P1T3)
  2-deoxy-D-ribose 5-phosphate = D-glyceraldehyde 3-phosphate + acetaldehyde [RHEA:12821]
